A KEGG organism pathway
Organism: Herpailurus yagouaroundi (jaguarundi) (Eukaryotes > Animals > Mammals > Carnivora)
Genes are placed on KEGG's reference pathway by orthology. The organism may not use every step.

[Interactions and regulation (reference wiring, genes placed by orthology)]
- GSK3B has lost its interaction with CTNNB1.
- CTNNB1 activates TCF7 group (TCF7, TCF7L1, TCF7L2, LEF1).
- TCF7 group induces expression of BIRC5, MYC and CCND1.
- KRAS activates PIK3CD group (PIK3CD, PIK3CB, PIK3CA, PIK3R2, PIK3R1, PIK3R3), BRAF/RAF1/ARAF and RALGDS.
- PIK3CD group activates AKT2/AKT3/AKT1.
- AKT2/AKT3/AKT1 phosphorylates GSK3B, BAD and CASP9.
- BRAF/RAF1/ARAF phosphorylates MAP2K1/MAP2K2.
- MAP2K1/MAP2K2 phosphorylates MAPK3/MAPK1.
- MAPK3/MAPK1 phosphorylates JUN, FOS and MYC.
- MYC induces expression of CCND1.
- FOS induces expression of CCND1.
- JUN induces expression of CCND1.
- RALGDS activates RALB.
- RALB activates RAC1 group (RAC1, RAC2, RAC3, RHOA).
- RAC1 group activates MAPK9/MAPK10/MAPK8.
- The complex of TGFBR1 + TGFBR2 has lost its interaction with SMAD2/SMAD3.
- SMAD2/SMAD3 binds SMAD4.
- CASP3 activates DCC.
- DCC has lost its interaction with the complex of CASP9 + APPL1.
- The complex of CASP9 + APPL1 has lost its interaction with CASP3.
- BAX inhibits BCL2.
- EGF activates EGFR.
- EGFR activates GRB2.
- EGFR indirectly activates PIK3CD group.
- GRB2 activates SOS2/SOS1.
- SOS2/SOS1 activates HRAS/KRAS/NRAS.
- HRAS/KRAS/NRAS activates BRAF/RAF1/ARAF.
- BRAF/RAF1/ARAF activates MAP2K1/MAP2K2 by phosphorylation.
- MAP2K1/MAP2K2 activates MAPK3/MAPK1 by phosphorylation.
- PIK3CD group activates Phosphatidylinositol-3,4,5-trisphosphate.
- Phosphatidylinositol-3,4,5-trisphosphate activates AKT2/AKT3/AKT1.
- AKT2/AKT3/AKT1 activates MTOR.
- MTOR activates RPS6KB2/RPS6KB1.
- PMAIP1 inhibits BCL2.
- BCL2L11 inhibits BCL2.
- BAD inhibits BCL2.
- 121024375 [BBC3] inhibits BCL2.
- TP53 has lost its interaction with CDKN1A, GADD45G/GADD45B/GADD45A, BAX, BAK1, DDB2 and POLK.
- TGFA activates EGFR.
- EREG activates EGFR.
- AREG activates EGFR.

[Genes]
- PIK3CD (121020585): phosphatidylinositol 4,5-bisphosphate 3-kinase catalytic subunit delta isoform isoform X1 [K00922; EC 2.7.1.153]
- PIK3CB (121033733): phosphatidylinositol 4,5-bisphosphate 3-kinase catalytic subunit beta isoform [K00922; EC 2.7.1.153]
- PIK3CA (121034018): phosphatidylinositol 4,5-bisphosphate 3-kinase catalytic subunit alpha isoform [K00922; EC 2.7.1.153]
- APC (121011897): adenomatous polyposis coli protein isoform X1 [K02085]
- APC2 (121021383): adenomatous polyposis coli protein 2 [K02085]
- CTNNB1 (121033506): catenin beta-1 isoform X1 [K02105]
- AXIN1 (121019790): axin-1 isoform X1 [K02157]
- BAD (121023947): bcl2-associated agonist of cell death [K02158]
- BAX (121018751): apoptosis regulator BAX isoform X1 [K02159]
- BCL2 (121032687): apoptosis regulator Bcl-2 [K02161]
- CASP3 (121039672): caspase-3 isoform X1 [K02187; EC 3.4.22.56]
- TCF7 (121010702): LOW QUALITY PROTEIN: transcription factor 7 [K02620]
- PIK3R2 (121011002): phosphatidylinositol 3-kinase regulatory subunit beta [K02649]
- PIK3R1 (121014969): phosphatidylinositol 3-kinase regulatory subunit alpha isoform X1 [K02649]
- PIK3R3 (121027050): phosphatidylinositol 3-kinase regulatory subunit gamma [K02649]
- HRAS (121022826): GTPase HRas isoform X1 [K02833]
- GSK3B (121036286): glycogen synthase kinase-3 beta isoform X1 [K03083; EC 2.7.11.26]
- SOS2 (121031737): son of sevenless homolog 2 isoform X1 [K03099]
- SOS1 (121044367): son of sevenless homolog 1 isoform X1 [K03099]
- POLK (121014378): DNA polymerase kappa isoform X1 [K03511; EC 2.7.7.7]
- EGF (121031012): LOW QUALITY PROTEIN: pro-epidermal growth factor [K04357]
- EGFR (121017018): epidermal growth factor receptor [K04361; EC 2.7.10.1]
- GRB2 (121017912): growth factor receptor-bound protein 2 [K04364]
- BRAF (121028241): serine/threonine-protein kinase B-raf isoform X1 [K04365; EC 2.7.11.1]
- RAF1 (121041241): RAF proto-oncogene serine/threonine-protein kinase isoform X1 [K04366; EC 2.7.11.1]
- MAP2K1 (121041863): dual specificity mitogen-activated protein kinase kinase 1 isoform X1 [K04368; EC 2.7.12.2]
- MAP2K2 (121021465): dual specificity mitogen-activated protein kinase kinase 2 isoform X1 [K04369; EC 2.7.12.2]
- MAPK3 (121022226): mitogen-activated protein kinase 3 [K04371; EC 2.7.11.24]
- MAPK1 (121023018): mitogen-activated protein kinase 1 [K04371; EC 2.7.11.24]
- MYC (121042977): myc proto-oncogene protein [K04377]
- FOS (121032071): proto-oncogene c-Fos [K04379]
- AXIN2 (121015318): axin-2 [K04385]
- TGFBR2 (121033562): TGF-beta receptor type-2 isoform X1 [K04388; EC 2.7.11.30]
- RAC1 (121017559): ras-related C3 botulinum toxin substrate 1 isoform X1 [K04392]
- CASP9 (121021539): caspase-9 isoform X1 [K04399; EC 3.4.22.62]
- GADD45G (121013741): growth arrest and DNA damage-inducible protein GADD45 gamma [K04402]
- GADD45B (121021432): growth arrest and DNA damage-inducible protein GADD45 beta [K04402]
- GADD45A (121027286): growth arrest and DNA damage-inducible protein GADD45 alpha [K04402]
- MAPK9 (121010516): mitogen-activated protein kinase 9 isoform X1 [K04440; EC 2.7.11.24]
- MAPK10 (121033019): mitogen-activated protein kinase 10 isoform X1 [K04440; EC 2.7.11.24]
- MAPK8 (121036923): mitogen-activated protein kinase 8 isoform X1 [K04440; EC 2.7.11.24]
- JUN (121027214): transcription factor AP-1 [K04448]
- TP53 (121015982): cellular tumor antigen p53 [K04451]
- AKT2 (121011444): RAC-beta serine/threonine-protein kinase isoform X1 [K04456; EC 2.7.11.1]
- AKT3 (121015111): RAC-gamma serine/threonine-protein kinase isoform X1 [K04456; EC 2.7.11.1]
- AKT1 (121032358): RAC-alpha serine/threonine-protein kinase isoform X1 [K04456; EC 2.7.11.1]
- TCF7L1 (121019121): transcription factor 7-like 1 [K04490]
- TCF7L2 (121037238): transcription factor 7-like 2 isoform X1 [K04491]
- LEF1 (121031433): lymphoid enhancer-binding factor 1 isoform X1 [K04492]
- SMAD2 (121032957): mothers against decapentaplegic homolog 2 isoform X1 [K04500]
- SMAD4 (121032920): mothers against decapentaplegic homolog 4 isoform X1 [K04501]
- CCND1 (121023852): G1/S-specific cyclin-D1 isoform X1 [K04503]
- RHOA (121011198): transforming protein RhoA [K04513]
- TGFBR1 (121034732): TGF-beta receptor type-1 isoform X1 [K04674; EC 2.7.11.30]
- RPS6KB2 (121023683): ribosomal protein S6 kinase beta-2 isoform X1 [K04688; EC 2.7.11.1]
- RPS6KB1 (121044690): ribosomal protein S6 kinase beta-1 isoform X1 [K04688; EC 2.7.11.1]
- CDKN1A (121029363): cyclin-dependent kinase inhibitor 1 [K06625]
- DCC (121032914): deleted in colorectal carcinoma [K06765]
- MTOR (121021042): serine/threonine-protein kinase mTOR isoform X1 [K07203; EC 2.7.11.1]
- KRAS (121038809): GTPase KRas isoform X1 [K07827]
- NRAS (121027738): GTPase NRas [K07828]
- RALB (121030421): ras-related protein Ral-B [K07835]
- RAC2 (121040395): ras-related C3 botulinum toxin substrate 2 isoform X1 [K07860]
- RAC3 (121018087): ras-related C3 botulinum toxin substrate 3 [K07861]
- BIRC5 (121017987): baculoviral IAP repeat-containing protein 5 isoform X1 [K08731]
- RALGDS (121035155): ral guanine nucleotide dissociation stimulator [K08732]
- APPL1 (121016816): DCC-interacting protein 13-alpha isoform X1 [K08733]
- MLH1 (121033449): DNA mismatch repair protein Mlh1 isoform X1 [K08734]
- MSH2 (121016315): DNA mismatch repair protein Msh2 [K08735]
- MSH3 (121013833): DNA mismatch repair protein Msh3 isoform X1 [K08736]
- MSH6 (121016312): DNA mismatch repair protein Msh6 [K08737]
- CYCS (121028606): cytochrome c [K08738]
- 121030343: cytochrome c [K08738]
- 121034013: cytochrome c [K08738]
- 121034919: cytochrome c [K08738]
- TGFA (121019131): protransforming growth factor alpha [K08774]
- ARAF (121026094): serine/threonine-protein kinase A-Raf [K08845; EC 2.7.11.1]
- AREG (121034351): amphiregulin [K09782]
- EREG (121034362): proepiregulin [K09784]
- PMAIP1 (121032861): phorbol-12-myristate-13-acetate-induced protein 1 [K10131]
- 121024375: Bcl-2-binding component 3 [K10132]
- DDB2 (121043455): DNA damage-binding protein 2 isoform X1 [K10140]
- TGFB1 (121018482): transforming growth factor beta-1 proprotein isoform X1 [K13375]
- TGFB2 (121020862): transforming growth factor beta-2 proprotein isoform X1 [K13376]
- TGFB3 (121032078): transforming growth factor beta-3 proprotein isoform X1 [K13377]
- BAK1 (121029294): bcl-2 homologous antagonist/killer [K14021]
- BCL2L11 (121044434): bcl-2-like protein 11 isoform X1 [K16341]
- SMAD3 (121041878): mothers against decapentaplegic homolog 3 isoform X1 [K23605]

This pathway is Colorectal cancer - Herpailurus yagouaroundi (jaguarundi).
KEGG pathway pyu05210
Class: Human Diseases > Cancer: specific types
